One subsystem of KBase model GCF_000762265.1, a genome-scale metabolic model of Methanobacterium formicicum: 29 reactions and 24 genes.
The model file names no subsystems; reactions are grouped by the subsystem or pathway that their identifiers have in BiGG, VMH, KEGG or MetaCyc, so a group may be only a fragment of its pathway.

1. ATP:CMP phosphotransferase, EC 2.7.4.14, 2.7.4.25
   ATP + CMP + H+ ⇌ ADP + CDP  (cytosol)
   Genes: cmk

2. ATP:CDP phosphotransferase, EC 2.7.4.6
   ATP + CDP ⇌ ADP + CTP  (cytosol)
   Genes: ndk

3. 2'-Deoxyuridine 5'-triphosphate:oxydized-thioredoxin 2'-oxidoreductase, EC 1.17.4.2
   CTP + trdrd → H2O + dCTP + trdox  (cytosol)
   Genes: nrdD

4. ATP:dCDP phosphotransferase, EC 2.7.4.6
   ATP + dCDP ⇌ ADP + dCTP  (cytosol)
   Genes: ndk

5. dCTP aminohydrolase, EC 3.5.4.13
   H2O + H+ + dCTP → NH3 + dUTP  (cytosol)
   Genes: dcd

6. ATP:dUDP phosphotransferase, EC 2.7.4.6
   ATP + dUDP ⇌ ADP + dUTP  (cytosol)
   Genes: ndk

7. dUTP nucleotidohydrolase, EC 3.6.1.19, 3.6.1.23
   H2O + dUTP → PPi + 2 H+ + dUMP  (cytosol)
   Genes: BRM9_RS03495

8. 2'-Deoxyuridine 5'-monophosphate phosphohydrolase, EC 3.1.3.5
   H2O + dUMP → Phosphate + Deoxyuridine  (cytosol)
   Genes: surE

9. 5,10-Methylenetetrahydrofolate:dUMP C-methyltransferase, EC 2.1.1.45
   5-10-Methylenetetrahydrofolate + dUMP → dTMP + Dihydrofolate  (cytosol)
   Genes: BRM9_RS01795 and BRM9_RS08825

10. ATP:dTMP phosphotransferase, EC 2.7.4.12, 2.7.4.13, 2.7.4.9
   ATP + H+ + dTMP ⇌ ADP + dTDP  (cytosol)
   Genes: tmk and BRM9_RS03645

11. ATP:dTDP phosphotransferase, EC 2.7.4.6
   ATP + dTDP ⇌ ADP + TTP  (cytosol)
   Genes: ndk

12. NADPH:oxidized-thioredoxin oxidoreductase, EC 1.6.4.5, 1.8.1.9
   NADPH + H+ + trdox ⇌ NADP + trdrd  (cytosol)
   Genes: trxB

13. 2'-Deoxyuridine 5'-triphosphate:oxydized-thioredoxin 2'-oxidoreductase, EC 1.17.4.2
   UTP + trdrd → H2O + dUTP + trdox  (cytosol)
   Genes: nrdD

14. UTP:ammonia ligase(ADP-forming), EC 6.3.4.2
   ATP + NH3 + UTP ⇌ ADP + Phosphate + CTP + 2 H+  (cytosol)
   Genes: pyrG

15. CTP aminohydrolase, EC 3.5.4.13
   H2O + CTP + H+ → NH3 + UTP  (cytosol)
   Genes: dcd

16. UTP:L-glutamine amido-ligase (ADP-forming), EC 6.3.4.2
   H2O + ATP + L-Glutamine + UTP → ADP + Phosphate + L-Glutamate + CTP + 2 H+  (cytosol)
   Genes: pyrG

17. ATP:UDP phosphotransferase, EC 2.7.4.6
   ATP + UDP ⇌ ADP + UTP  (cytosol)
   Genes: ndk

18. ATP:dCMP phosphotransferase, EC 2.7.4.14, 2.7.4.25
   ATP + H+ + dCMP ⇌ ADP + dCDP  (cytosol)
   Genes: cmk

19. Cytosine aminohydrolase, EC 3.5.4.1
   H2O + H+ + Cytosine → NH3 + Uracil  (cytosol)
   Genes: BRM9_RS00745 and BRM9_RS09385

20. uracil hydro-lyase (adding D-ribose 5-phosphate;pseudouridine-5'-phosphate-forming), EC 3.2.-.-, 4.2.1.70
   Uracil + ribose-5-phosphate → H2O + Pseudouridine 5'-phosphate  (cytosol)
   Genes: truA

21. UMP:diphosphate phospho-alpha-D-ribosyltransferase, EC 2.4.2.9
   Uracil + PRPP → PPi + H+ + UMP  (cytosol)
   Genes: upp

22. ATP:UMP phosphotransferase, EC 2.7.4.14, 2.7.4.22, 2.7.4.4
   ATP + H+ + UMP → ADP + UDP  (cytosol)

23. Orotidine-5'-phosphate:diphosphate phospho-alpha-D-ribosyl-transferase, EC 2.4.2.10
   PRPP + Orotate → PPi + H+ + Orotidylic acid  (cytosol)
   Genes: pyrE

24. orotidine-5'-phosphate carboxy-lyase (UMP-forming), EC 4.1.1.23
   H+ + Orotidylic acid → CO2 + UMP  (cytosol)
   Genes: pyrF

25. (S)-Dihydroorotate amidohydrolase, EC 3.5.2.3
   H2O + S-Dihydroorotate ⇌ H+ + N-Carbamoyl-L-aspartate  (cytosol)
   Genes: BRM9_RS04575

26. ITP:cytidine 5'-phosphotransferase, EC 2.7.1.48
   ITP + Cytidine ⇌ CMP + H+ + IDP  (cytosol)
   Genes: cmk

27. 5-Methylcytosine aminohydrolase, EC 3.5.4.1
   H2O + H+ + 5-Methylcytosine → NH3 + Thymine  (cytosol)
   Genes: BRM9_RS00745 and BRM9_RS09385

28. hydrogen-carbonate:L-glutamine amido-ligase (ADP-forming, carbamate-phosphorylating), EC 6.3.5.5
   H2O + 2 ATP + L-Glutamine + H2CO3 → 2 ADP + Phosphate + L-Glutamate + 2 H+ + Carbamoylphosphate  (cytosol)
   Genes: carA and carB and BRM9_RS04255

29. Carbamoyl-phosphate:L-aspartate carbamoyltransferase, EC 2.1.3.2
   L-Aspartate + Carbamoylphosphate → Phosphate + H+ + N-Carbamoyl-L-aspartate  (cytosol)
   Genes: pyrB or pyrI

Subsystem: Pyrimidine metabolism